Pyrimidine catabolism in Myroides odoratimimus PR63039
Subsystem of AGORA2 Myroides odoratimimus PR63039, a genome-scale metabolic model of Myroides odoratimimus PR63039, version 2.01. It holds 8 reactions and 7 genes.
Reactions are grouped by the subsystem they have in other AGORA2 strains.

1. Cytosine Deaminase (CSND), EC 3.5.4.1
   cytosine + H2O + H+ => Ammonium + uracil  (cytoplasm)
   Genes: Myroides_odoratimimus_PR63039__.RAST.CDS.3544

2. Cytidine Deaminase (CYTD), EC 3.5.4.5
   Cytidine + H2O + H+ => Ammonium + Uridine  (cytoplasm)
   Genes: Myroides_odoratimimus_PR63039__.RAST.CDS.339 or Myroides_odoratimimus_PR63039__.RAST.CDS.2644

3. DCMP Deaminase (DCMPDA), EC 3.5.4.12
   dCMP + H2O + H+ <=> dUMP + Ammonium  (cytoplasm)
   Genes: Myroides_odoratimimus_PR63039__.RAST.CDS.1275

4. 5-Nucleotidase (dUMP) (NTD1), EC 3.1.3.5, 3.1.3.89
   dUMP + H2O => Deoxyuridine + phosphate  (cytoplasm)
   Genes: Myroides_odoratimimus_PR63039__.RAST.CDS.1452

5. Deoxycytidine Deaminase (DCYTD), EC 3.5.4.5
   Deoxycytidine + H2O + H+ => Deoxyuridine + Ammonium  (cytoplasm)
   Genes: Myroides_odoratimimus_PR63039__.RAST.CDS.339 or Myroides_odoratimimus_PR63039__.RAST.CDS.2644

6. DUTP Diphosphatase (DUTPDP), EC 3.6.1.-, 3.6.1.23, 3.6.1.9
   dUTP + H2O => dUMP + H+ + Diphosphate  (cytoplasm)
   Genes: Myroides_odoratimimus_PR63039__.RAST.CDS.980

7. 5-Methylcytosine aminohydrolase (MCSNAH1r), EC 3.5.4.1
   5-Methylcytosine + H2O + H+ => Ammonium + Thymine  (cytoplasm)
   Genes: Myroides_odoratimimus_PR63039__.RAST.CDS.3544

8. P1,P4-Bis(5-nucleosyl)-tetraphosphate nucleotidohydrolase (UP4GH), EC 3.6.1.17
   H2O + P1,P4-Bis(5-uridyl) tetraphosphate; UppppU <=> 2 H+ + UMP + UTP  (cytoplasm)
   Genes: Myroides_odoratimimus_PR63039__.RAST.CDS.1857

Genes: Myroides_odoratimimus_PR63039__.RAST.CDS.3544, Myroides_odoratimimus_PR63039__.RAST.CDS.339, Myroides_odoratimimus_PR63039__.RAST.CDS.2644, Myroides_odoratimimus_PR63039__.RAST.CDS.1275, Myroides_odoratimimus_PR63039__.RAST.CDS.980, Myroides_odoratimimus_PR63039__.RAST.CDS.1452, Myroides_odoratimimus_PR63039__.RAST.CDS.1857